S-adenosylmethioninamine biosynthesis in Aspergillus uvarum CBS 121591

Class: Amine and polyamine biosynthesis. Proteins placed by automatic annotation (unreviewed entries).

Other members. Genes: BO82DRAFT_377177 (A0A319C366)
